1-deoxy-D-xylulose 5-phosphate biosynthesis in Candidatus Symbiobacter mobilis CR

Class: Metabolic intermediate biosynthesis. Proteins placed by automatic annotation (unreviewed entries).

Sub-pathway: 1-deoxy-D-xylulose 5-phosphate from D-glyceraldehyde 3-phosphate and pyruvate
Step 1 of 1: 1-deoxy-D-xylulose-5-phosphate synthase (EC 2.2.1.7). Genes: dxs (Cenrod_2613, U5NES2)
  D-glyceraldehyde 3-phosphate + pyruvate + H(+) = 1-deoxy-D-xylulose 5-phosphate + CO2 [RHEA:12605]
